A KEGG organism pathway
Organism: Morus notabilis (Eukaryotes > Plants > Eudicots > Mulberry family)
The steps and any description are KEGG's general ones. This genome's genes are matched to them by orthology.
Only part of this genome's gene assignments is listed here.

Reactions
* 1D-myo-Inositol 3-phosphate => myo-Inositol. 1D-myo-Inositol 3-phosphate + H2O <=> myo-Inositol + Orthophosphate (R01187, EC 3.1.3.25). Catalysed by myo-inositol-1(or 4)-monophosphatase: 21401440; inositol-phosphate phosphatase / L-galactose 1-phosphate phosphatase: 21387774; inositol-phosphate phosphatase / L-galactose 1-phosphate phosphatase / histidinol-phosphatase: 21384156.
* myo-Inositol + CDP-diacylglycerol => 1-Phosphatidyl-D-myo-inositol. CDP-diacylglycerol + myo-Inositol <=> CMP + 1-Phosphatidyl-D-myo-inositol (R01802, EC 2.7.8.11). Catalysed by CDP-diacylglycerol--inositol 3-phosphatidyltransferase: 21391748.
* 1-Phosphatidyl-D-myo-inositol => 1,2-Diacyl-sn-glycerol + Inositol 1-phosphate. 1-Phosphatidyl-D-myo-inositol + H2O <=> Inositol 1-phosphate + 1,2-Diacyl-sn-glycerol (R03332, EC 3.1.4.11). Catalysed by phosphatidylinositol phospholipase C, delta: 112093126, 21385951, 21385952, 21404835.
* Inositol 1-phosphate => myo-Inositol. Inositol 1-phosphate + H2O <=> myo-Inositol + Orthophosphate (R01185, EC 3.1.3.25). Catalysed by myo-inositol-1(or 4)-monophosphatase: 21401440; inositol-phosphate phosphatase / L-galactose 1-phosphate phosphatase: 21387774; inositol-phosphate phosphatase / L-galactose 1-phosphate phosphatase / histidinol-phosphatase: 21384156.
* 1,2-Diacyl-sn-glycerol => Phosphatidate. ATP + 1,2-Diacyl-sn-glycerol <=> ADP + Phosphatidate (R02240, EC 2.7.1.107). Catalysed by diacylglycerol kinase (ATP): 21389556, 21401675, 21405025, 21407694.
* Phosphatidate => CDP-diacylglycerol. CTP + Phosphatidate <=> Diphosphate + CDP-diacylglycerol (R01799, EC 2.7.7.41). Catalysed by phosphatidate cytidylyltransferase: 21396793, 21399329, 21403760.
* 1-Phosphatidyl-D-myo-inositol => 1-Phosphatidyl-1D-myo-inositol 4-phosphate. ATP + 1-Phosphatidyl-D-myo-inositol <=> ADP + 1-Phosphatidyl-1D-myo-inositol 4-phosphate (R03361, EC 2.7.1.67). Catalysed by phosphatidylinositol 4-kinase A: 21409567; phosphatidylinositol 4-kinase B: 21403604.
* 1-Phosphatidyl-1D-myo-inositol 4-phosphate => 1-Phosphatidyl-D-myo-inositol 4,5-bisphosphate. ATP + 1-Phosphatidyl-1D-myo-inositol 4-phosphate <=> ADP + 1-Phosphatidyl-D-myo-inositol 4,5-bisphosphate (R03469, EC 2.7.1.68). Catalysed by 1-phosphatidylinositol-4-phosphate 5-kinase: 21385912, 21397087, 21403051, 21405396, 21406738, 21406952.
* 1-Phosphatidyl-D-myo-inositol 4,5-bisphosphate => D-myo-Inositol 1,4,5-trisphosphate + 1,2-Diacyl-sn-glycerol. 1-Phosphatidyl-D-myo-inositol 4,5-bisphosphate + H2O <=> D-myo-Inositol 1,4,5-trisphosphate + 1,2-Diacyl-sn-glycerol (R03435, EC 3.1.4.11). Catalysed by phosphatidylinositol phospholipase C, delta: 112093126, 21385951, 21385952, 21404835.
* 1D-myo-Inositol 1,4-bisphosphate => myo-Inositol 4-phosphate. 1D-myo-Inositol 1,3,4-trisphosphate + H2O <=> D-myo-Inositol 3,4-bisphosphate + Orthophosphate (R03427, EC 3.1.3.57). Catalysed by 3'(2'), 5'-bisphosphate nucleotidase / inositol polyphosphate 1-phosphatase: 21403578.
* myo-Inositol 4-phosphate => myo-Inositol. myo-Inositol 4-phosphate + H2O <=> myo-Inositol + Orthophosphate (R01186, EC 3.1.3.25). Catalysed by myo-inositol-1(or 4)-monophosphatase: 21401440; inositol-phosphate phosphatase / L-galactose 1-phosphate phosphatase: 21387774; inositol-phosphate phosphatase / L-galactose 1-phosphate phosphatase / histidinol-phosphatase: 21384156.
* 1D-myo-Inositol 1,3,4-trisphosphate => D-myo-Inositol 3,4-bisphosphate. 1D-myo-Inositol 1,4-bisphosphate + H2O <=> myo-Inositol 4-phosphate + Orthophosphate (R03393, EC 3.1.3.57). Catalysed by 3'(2'), 5'-bisphosphate nucleotidase / inositol polyphosphate 1-phosphatase: 21403578.
* 1D-myo-Inositol 1,3,4-trisphosphate => 1D-myo-Inositol 1,3,4,6-tetrakisphosphate. ATP + 1D-myo-Inositol 1,3,4-trisphosphate <=> ADP + 1D-myo-Inositol 1,3,4,6-tetrakisphosphate (R03429, EC 2.7.1.159). Catalysed by inositol-1,3,4-trisphosphate 5/6-kinase / inositol-tetrakisphosphate 1-kinase: 21386897, 21400765, 21402601, 21408206.
* 1D-myo-Inositol 1,3,4,6-tetrakisphosphate => 1D-myo-Inositol 1,3,4,5,6-pentakisphosphate. ATP + 1D-myo-Inositol 1,3,4,6-tetrakisphosphate <=> ADP + 1D-myo-Inositol 1,3,4,5,6-pentakisphosphate (R03478, EC 2.7.1.140). Catalysed by inositol-polyphosphate multikinase: 21388124.
* 1D-myo-Inositol 1,3,4,5,6-pentakisphosphate => Phytic acid. Phytic acid + ADP <=> 1D-myo-Inositol 1,3,4,5,6-pentakisphosphate + ATP (R05202, EC 2.7.1.158). Catalysed by inositol-pentakisphosphate 2-kinase: 21404768.
* Phytic acid => 1-Diphosinositol pentakisphosphate. ATP + Phytic acid <=> ADP + 1-Diphosinositol pentakisphosphate (R05799, EC 2.7.4.24). Catalysed by inositol-hexakisphosphate/diphosphoinositol-pentakisphosphate 1-kinase: 21385658.
* 5-PP-InsP5 => 1D-myo-Inositol 1,5-bis(diphosphate) 2,3,4,6-tetrakisphosphate. ATP + 5-PP-InsP5 <=> ADP + 1D-myo-Inositol 1,5-bis(diphosphate) 2,3,4,6-tetrakisphosphate (R08964, EC 2.7.4.24). Catalysed by inositol-hexakisphosphate/diphosphoinositol-pentakisphosphate 1-kinase: 21385658.
* 1D-myo-Inositol 1,3,4,5-tetrakisphosphate => 1D-myo-Inositol 1,3,4,5,6-pentakisphosphate. ATP + 1D-myo-Inositol 1,3,4,5-tetrakisphosphate <=> ADP + 1D-myo-Inositol 1,3,4,5,6-pentakisphosphate (R10953, EC 2.7.1.151). Catalysed by inositol-polyphosphate multikinase: 21388124.
* D-myo-Inositol 1,4,5-trisphosphate => 1D-myo-Inositol 1,4,5,6-tetrakisphosphate. ATP + D-myo-Inositol 1,4,5-trisphosphate <=> ADP + 1D-myo-Inositol 1,4,5,6-tetrakisphosphate (R05800, EC 2.7.1.151). Catalysed by inositol-polyphosphate multikinase: 21388124.
* 1D-myo-Inositol 1,4,5,6-tetrakisphosphate => 1D-myo-Inositol 1,3,4,5,6-pentakisphosphate. ATP + 1D-myo-Inositol 1,4,5,6-tetrakisphosphate <=> ADP + 1D-myo-Inositol 1,3,4,5,6-pentakisphosphate (R05801, EC 2.7.1.151). Catalysed by inositol-polyphosphate multikinase: 21388124.
* 1-Phosphatidyl-1D-myo-inositol 3-phosphate => 1-Phosphatidyl-D-myo-inositol. 1-Phosphatidyl-1D-myo-inositol 3-phosphate + H2O <=> 1-Phosphatidyl-D-myo-inositol + Orthophosphate (R03363, EC 3.1.3.67). Catalysed by phosphatidylinositol-3,4,5-trisphosphate 3-phosphatase and dual-specificity protein phosphatase PTEN: 21392614, 21403845, 21410065.
* 1-Phosphatidyl-D-myo-inositol => 1-Phosphatidyl-1D-myo-inositol 3-phosphate. ATP + 1-Phosphatidyl-D-myo-inositol <=> ADP + 1-Phosphatidyl-1D-myo-inositol 3-phosphate (R03362, EC 2.7.1.137). Catalysed by phosphatidylinositol 3-kinase: 21410365.
* 1-Phosphatidyl-1D-myo-inositol 3-phosphate => 1-Phosphatidyl-1D-myo-inositol 3,5-bisphosphate. ATP + 1-Phosphatidyl-1D-myo-inositol 3-phosphate <=> ADP + 1-Phosphatidyl-1D-myo-inositol 3,5-bisphosphate (R05802, EC 2.7.1.150). Catalysed by 1-phosphatidylinositol-3-phosphate 5-kinase: 21393275, 21399466, 21400977, 21402503.
* 1-Phosphatidyl-1D-myo-inositol 3,5-bisphosphate => 1-Phosphatidyl-1D-myo-inositol 5-phosphate. 1-Phosphatidyl-1D-myo-inositol 3,5-bisphosphate + H2O <=> 1-Phosphatidyl-1D-myo-inositol 5-phosphate + Orthophosphate (R10928, EC 3.1.3.95). Catalysed by myotubularin-related protein 1/2: 21399847.
* Phosphatidylinositol-3,4,5-trisphosphate => 1-Phosphatidyl-D-myo-inositol 4,5-bisphosphate. Phosphatidylinositol-3,4,5-trisphosphate + H2O <=> 1-Phosphatidyl-D-myo-inositol 4,5-bisphosphate + Orthophosphate (R04513, EC 3.1.3.67). Catalysed by phosphatidylinositol-3,4,5-trisphosphate 3-phosphatase and dual-specificity protein phosphatase PTEN: 21392614, 21403845, 21410065.
* 1-Phosphatidyl-1D-myo-inositol 4-phosphate => 1,2-Diacyl-sn-glycerol + 1D-myo-Inositol 1,4-bisphosphate. 1-Phosphatidyl-1D-myo-inositol 4-phosphate + H2O <=> 1D-myo-Inositol 1,4-bisphosphate + 1,2-Diacyl-sn-glycerol (R10952, EC 3.1.4.11). Catalysed by phosphatidylinositol phospholipase C, delta: 112093126, 21385951, 21385952, 21404835.
* 1-Phosphatidyl-1D-myo-inositol 4-phosphate => 1-Phosphatidyl-D-myo-inositol. 1-Phosphatidyl-1D-myo-inositol 4-phosphate + H2O <=> 1-Phosphatidyl-D-myo-inositol + Orthophosphate (R11680, EC 3.1.3.-). Catalysed by phosphatidylinositol 4-phosphatase: 21409220.
* 1-Phosphatidyl-D-myo-inositol => 1-Phosphatidyl-1D-myo-inositol 5-phosphate. ATP + 1-Phosphatidyl-D-myo-inositol <=> ADP + 1-Phosphatidyl-1D-myo-inositol 5-phosphate (R10951, EC 2.7.1.150). Catalysed by 1-phosphatidylinositol-3-phosphate 5-kinase: 21393275, 21399466, 21400977, 21402503.

Other genes on the map
* 21391957: probable calcium-binding protein CML45 [K02183]
* 21396754: probable calcium-binding protein CML45 [K02183]

The pathway described above: Phosphatidylinositol signaling system - Morus notabilis
KEGG pathway mnt04070
Class: Environmental Information Processing > Signal transduction
